One subsystem of EMBL GEMs Lentibacter algarum DSM 24677, a genome-scale metabolic model of Lentibacter algarum DSM 24677: 7 reactions and 3 genes.
The model file names no subsystems; reactions are grouped by the subsystem or pathway that their identifiers have in BiGG, VMH, KEGG or MetaCyc, so a group may be only a fragment of its pathway.

1. Aldehyde dehydrogenase  propanal  NAD
   H2O + NAD+ + Propanal → 2 H+ + NADH + Propionate (n-C3:0)  (cytosol)
   Genes: WP_089893184.1

2. Aldehyde dehydrogenase  aminoacetaldehyde  NAD
   H2O + NAD+ + Aminoacetaldehyde → Glycine + H+ + NADH  (cytosol)
   Genes: WP_089893184.1

3. FORAMD, EC 3.5.1.49
   H2O + Formamide → Formate + Ammonium  (cytosol)
   Genes: WP_089890302.1

4. Glyoxalate carboligase, EC 4.1.1.47
   2 Glyoxylate + H+ → CO2 + 2 Hydroxy 3 oxopropanoate  (cytosol)

5. 2 hydroxy 3 oxopropionate reductase  NAD, EC 1.1.1, 1.1.1.60
   (R)-Glycerate + NAD+ ⇌ H+ + NADH + 2 Hydroxy 3 oxopropanoate  (cytosol)
   Genes: WP_089891190.1

6. Inositol catabolic reactions  lumped
   ATP + 2-Inosose → ADP + Dihydroxyacetone phosphate + 2 H+ + Malonate semialdehyde  (cytosol)

7. Methyl cis aconitase
   2-Methylcitrate ⇌ Methylisocitrate  (cytosol)

Subsystem: Carbohydrates and related molecules